Glyoxylate and dicarboxylate metabolism in Candidatus Aciduliprofundum sp. MAR08-339
Subsystem of KBase model GCF_000327505.1, a genome-scale metabolic model of Candidatus Aciduliprofundum sp. MAR08-339. It holds 5 reactions and 4 genes.
The model file names no subsystems; reactions are grouped by the subsystem or pathway that their identifiers have in BiGG, VMH, KEGG or MetaCyc, so a group may be only a fragment of its pathway.

1. (R,R)-tartrate hydro-lyase (oxaloacetate-forming) (rxn00245_c0), EC 4.2.1.32
   Tartrate -> H2O + Oxaloacetate  (cytosol)
   Genes: ACIM339_RS05570
   KEGG R00339

2. hydrogen-peroxide:hydrogen-peroxide oxidoreductase (rxn00006_c0), EC 1.11.1.21, 1.11.1.6
   2 H2O2 -> 2 H2O + O2  (cytosol)
   Genes: katG [ACIM339_RS00650]
   KEGG R00009

3. Formate:NAD+ oxidoreductase (rxn00371_c0), EC 1.17.1.9, 1.2.1.2
   NAD + Formate -> NADH + CO2  (cytosol)
   Genes: fdhF [ACIM339_RS01265]
   KEGG R00519

4. 2-Phosphoglycolate phosphohydrolase (rxn00980_c0), EC 3.1.3.18
   H2O + 2-Phosphoglycolate -> Phosphate + Glycolate  (cytosol)
   Genes: ACIM339_RS04025
   KEGG R01334

5. L-Glutamate:ferredoxin oxidoreductase (transaminating) (rxn12822_c0), EC 1.4.7.1
   2-Oxoglutarate + L-Glutamine + 2 H+ + 2 Reducedferredoxin -> 2 L-Glutamate + 2 Oxidizedferredoxin  (cytosol)
   KEGG R00021

Genes: ACIM339_RS05570, katG, fdhF, ACIM339_RS04025